Pathway: Amino sugar and nucleotide sugar metabolism - Halosimplex rubrum
KEGG pathway hrr00520
Organism: Halosimplex rubrum (Prokaryotes > Archaea > Methanobacteriota > Halosimplex)
Genes are placed on KEGG's reference pathway by orthology. The organism may not use every step.
Class: Metabolism > Glycan biosynthesis and metabolism

[UDP-GlcNAc biosynthesis, prokaryotes, Fru-6P => UDP-GlcNAc (module M00909, complete in this genome)]
Step 1: D-Fructose 6-phosphate => D-Glucosamine 6-phosphate. L-Glutamine + D-Fructose 6-phosphate <=> L-Glutamate + D-Glucosamine 6-phosphate (R00768, EC 2.6.1.16). Catalysed by glutamine---fructose-6-phosphate transaminase (isomerizing): glmS (HZS55_05650), glmS (HZS55_10930).
Step 2: D-Glucosamine 6-phosphate <=> alpha-D-Glucosamine 1-phosphate. alpha-D-Glucosamine 1-phosphate <=> D-Glucosamine 6-phosphate (R02060, EC 5.4.2.10). Catalysed by phosphoglucosamine mutase: glmM (HZS55_00135).
Step 3: alpha-D-Glucosamine 1-phosphate => N-Acetyl-alpha-D-glucosamine 1-phosphate. Acetyl-CoA + alpha-D-Glucosamine 1-phosphate <=> CoA + N-Acetyl-alpha-D-glucosamine 1-phosphate (R05332, EC 2.3.1.157). Catalysed by UDP-N-acetylglucosamine diphosphorylase / glucose-1-phosphate thymidylyltransferase / UDP-N-acetylgalactosamine diphosphorylase / glucosamine-1-phosphate N-acetyltransferase / galactosamine-1-phosphate N-acetyltransferase: HZS55_16345.
Step 4: N-Acetyl-alpha-D-glucosamine 1-phosphate => UDP-N-acetyl-alpha-D-glucosamine. UTP + N-Acetyl-alpha-D-glucosamine 1-phosphate <=> Diphosphate + UDP-N-acetyl-alpha-D-glucosamine (R00416, EC 2.7.7.23). Catalysed by UDP-N-acetylglucosamine diphosphorylase / glucose-1-phosphate thymidylyltransferase / UDP-N-acetylgalactosamine diphosphorylase / glucosamine-1-phosphate N-acetyltransferase / galactosamine-1-phosphate N-acetyltransferase: HZS55_16345.

[UDP-GalNAc biosynthesis, Fru-6P => UDP-GalNAc (module M01002, partly present)]
Step 1: D-Fructose 6-phosphate => D-Glucosamine 6-phosphate. Reaction R00768 (glmS), as in step 1 of module M00909.
Step 2: D-Glucosamine 6-phosphate <=> D-Galactosamine 6-phosphate. Reaction R12220. No gene is listed for this step.
Step 3: D-Galactosamine 6-phosphate <=> alpha-D-Galactosamine 1-phosphate. Reaction R12221. No gene is listed for this step.
Step 4: alpha-D-Galactosamine 1-phosphate => N-Acetyl-alpha-D-galactosamine 1-phosphate. Acetyl-CoA + alpha-D-Galactosamine 1-phosphate <=> CoA + N-Acetyl-alpha-D-galactosamine 1-phosphate (R12242, EC 2.3.1.276). Catalysed by UDP-N-acetylglucosamine diphosphorylase / glucose-1-phosphate thymidylyltransferase / UDP-N-acetylgalactosamine diphosphorylase / glucosamine-1-phosphate N-acetyltransferase / galactosamine-1-phosphate N-acetyltransferase: HZS55_16345.
Step 5: N-Acetyl-alpha-D-galactosamine 1-phosphate <=> UDP-N-acetyl-D-galactosamine. UTP + N-Acetyl-alpha-D-galactosamine 1-phosphate <=> Diphosphate + UDP-N-acetyl-D-galactosamine (R10183, EC 2.7.7.83). Catalysed by UDP-N-acetylglucosamine diphosphorylase / glucose-1-phosphate thymidylyltransferase / UDP-N-acetylgalactosamine diphosphorylase / glucosamine-1-phosphate N-acetyltransferase / galactosamine-1-phosphate N-acetyltransferase: HZS55_16345.

[UDP-Glc biosynthesis, Glc => UDP-Glc (module M00549, partly present)]
Step 1: alpha-D-Glucose => alpha-D-Glucose 6-phosphate. ATP + alpha-D-Glucose <=> ADP + alpha-D-Glucose 6-phosphate (R01786, EC 2.7.1.2). Catalysed by glucokinase: HZS55_16445.
Step 2: alpha-D-Glucose 6-phosphate <=> D-Glucose 1-phosphate. D-Glucose 1-phosphate <=> alpha-D-Glucose 6-phosphate (R00959, EC 5.4.2.2). Catalysed by phosphomannomutase / phosphoglucomutase: glmM (HZS55_02795).
Step 3: D-Glucose 1-phosphate <=> UDP-glucose. Reaction R00289. No gene is listed for this step.

[UDP-Xyl/L-Ara biosynthesis, UDP-Glc => UDP-Xyl => UDP-L-Ala (module M00997, partly present)]
Step 1: UDP-glucose => UDP-glucuronate. UDP-glucose + H2O + 2 NAD+ <=> UDP-glucuronate + 2 NADH + 2 H+ (R00286, EC 1.1.1.22). Catalysed by UDPglucose 6-dehydrogenase: HZS55_07125.
Step 2: UDP-glucuronate => UDP-D-xylose. UDP-glucuronate <=> UDP-D-xylose + CO2 (R01384, EC 4.1.1.35). Catalysed by UDP-glucuronate decarboxylase: HZS55_05705.
Step 3: UDP-D-xylose <=> UDP-L-arabinose. Reaction R01473. No gene is listed for this step.

[GDP-Man biosynthesis, Man => GDP-Man (module M01015, partly present)]
Step 1: D-Mannose => D-Mannose 6-phosphate. Reaction R01326. No gene is listed for this step.
Step 2: D-Mannose 6-phosphate <=> D-Mannose 1-phosphate (R01818, EC 5.4.2.8). Catalysed by phosphomannomutase / phosphoglucomutase: glmM.
Step 3: D-Mannose 1-phosphate <=> GDP-mannose. GTP + D-Mannose 1-phosphate <=> Diphosphate + GDP-mannose (R00885, EC 2.7.7.13). Catalysed by mannose-1-phosphate guanylyltransferase: HZS55_21395.

[Further reactions]
- UDP-glucose <=> UDP-alpha-D-galactose (R00291, EC 5.1.3.2). Catalysed by UDP-glucose 4-epimerase: HZS55_05665, HZS55_06175, HZS55_10915, HZS55_16120, HZS55_17340.
- alpha-D-Glucose 6-phosphate <=> beta-D-Fructose 6-phosphate (R02740, EC 5.3.1.9). Catalysed by glucose-6-phosphate isomerase: HZS55_05100.
- alpha-D-Glucose 6-phosphate <=> D-Fructose 6-phosphate (R13199, EC 5.3.1.9). Catalysed by glucose-6-phosphate isomerase: HZS55_05100.
- D-Glucose 1-phosphate => dTDP-glucose. dTTP + D-Glucose 1-phosphate <=> Diphosphate + dTDP-glucose (R02328, EC 2.7.7.24). Catalysed by glucose-1-phosphate thymidylyltransferase: HZS55_05300, HZS55_05645, HZS55_05985, HZS55_06225, HZS55_08250, HZS55_10130, HZS55_21130; UDP-N-acetylglucosamine diphosphorylase / glucose-1-phosphate thymidylyltransferase / UDP-N-acetylgalactosamine diphosphorylase / glucosamine-1-phosphate N-acetyltransferase / galactosamine-1-phosphate N-acetyltransferase: HZS55_16345.
- UDP-glucose => UDP-6-sulfoquinovose. UDP-glucose + Sulfite <=> UDP-6-sulfoquinovose + H2O (R05775, EC 3.13.1.1). Catalysed by UDP-sulfoquinovose synthase: HZS55_05790.
- 1,4-beta-D-Xylan => D-Xylose. D-Xylose + 1,4-beta-D-Xylan <=> 1,4-beta-D-Xylan + H2O (R01433, EC 3.2.1.37). Catalysed by xylan 1,4-beta-xylosidase: HZS55_08565, HZS55_17300.
- Arabinan => L-Arabinose. Arabinan + H2O <=> Arabinan + L-Arabinose (R01762, EC 3.2.1.55). Catalysed by alpha-L-arabinofuranosidase: HZS55_13160, HZS55_14485, HZS55_14510, HZS55_14605, HZS55_14645, HZS55_21920.
- D-Fructose => D-Fructose 6-phosphate. ATP + D-Fructose <=> ADP + D-Fructose 6-phosphate (R00760, EC 2.7.1.4). Catalysed by fructokinase: HZS55_01110, HZS55_13760.

[Modules complete in this genome]
- UDP-GlcNAc biosynthesis, prokaryotes, Fru-6P => UDP-GlcNAc (M00909)
